A KEGG organism pathway
Organism: Halomonas cupida (Prokaryotes > Bacteria > other Gammaproteobacteria > Halomonas)
Projected from a reference pathway through KEGG orthologs, so not all of it need apply to this organism.

## Genes
- mutS (MRB56_03500): (GenBank) DNA mismatch repair protein MutS [K03555]
- mutL (MRB56_17485): (GenBank) DNA mismatch repair endonuclease MutL [K03572]
- MRB56_14045: ATP-dependent helicase [K03657; EC 5.6.2.4]
- uvrD (MRB56_23900): (GenBank) DNA helicase II [K03657; EC 5.6.2.4]
- sbcB (MRB56_20595): (GenBank) exodeoxyribonuclease I [K01141; EC 3.1.11.1]
- xseA (MRB56_03940): (GenBank) exodeoxyribonuclease VII large subunit [K03601; EC 3.1.11.6]
- MRB56_00475: exodeoxyribonuclease VII small subunit [K03602; EC 3.1.11.6]
- recJ (MRB56_20505): (GenBank) single-stranded-DNA-specific exonuclease RecJ [K07462; EC 3.1.-.-]
- ssb (MRB56_01795): (GenBank) single-stranded DNA-binding protein [K03111]
- MRB56_15850: single-stranded DNA-binding protein [K03111]
- MRB56_22375: single-stranded DNA-binding protein [K03111]
- dnaE (MRB56_03115): (GenBank) DNA polymerase III subunit alpha [K02337; EC 2.7.7.7]
- dnaN (MRB56_00010): (GenBank) DNA polymerase III subunit beta [K02338; EC 2.7.7.7]
- dnaX (MRB56_14800): (GenBank) DNA polymerase III subunit gamma/tau [K02343; EC 2.7.7.7]
- holA (MRB56_13500): (GenBank) DNA polymerase III subunit delta [K02340; EC 2.7.7.7]
- MRB56_14060: DNA polymerase III subunit delta' [K02341; EC 2.7.7.7]
- MRB56_03580: 3'-5' exonuclease [K02342; EC 2.7.7.7]
- MRB56_05165: 3'-5' exonuclease [K02342; EC 2.7.7.7]
- MRB56_08720: hypothetical protein [K02342; EC 2.7.7.7]
- dnaQ (MRB56_10785): (GenBank) DNA polymerase III subunit epsilon [K02342; EC 2.7.7.7]
- MRB56_19635: DNA polymerase III subunit chi [K02339; EC 2.7.7.7]
- ligA (MRB56_18800): (GenBank) NAD-dependent DNA ligase LigA [K01972; EC 6.5.1.2]
- MRB56_12815: DNA adenine methylase [K06223; EC 2.1.1.72]
- MRB56_01370

This pathway is Mismatch repair - Halomonas cupida.
KEGG pathway hck03430
Class: Genetic Information Processing > Replication and repair
